Agmatine biosynthesis in Deinococcus peraridilitoris DSM 19664

Class: Amine and polyamine biosynthesis. Proteins placed by automatic annotation (unreviewed entries).

Sub-pathway: agmatine from L-arginine
Step 1 of 1: arginine decarboxylase (EC 4.1.1.19). Genes: speA (Deipe_3097, U3GKX9)
  L-arginine + H(+) = agmatine + CO2 [RHEA:17641]
